Carbon fixation in photosynthetic organisms - Aeoliella mucimassa
KEGG pathway amuc00710
Organism: Aeoliella mucimassa (Prokaryotes > Bacteria > Planctomycetota > Aeoliella)
The steps and any description are KEGG's general ones. This genome's genes are matched to them by orthology.
Only part of this genome's gene assignments is listed here.
Class: Metabolism > Energy metabolism

CAM (Crassulacean acid metabolism), dark (module M00168, complete in this genome):
1) Phosphoenolpyruvate + CO2 => Oxaloacetate. Orthophosphate + Oxaloacetate <=> H2O + Phosphoenolpyruvate + CO2 (R00345, EC 4.1.1.31). Catalysed by phosphoenolpyruvate carboxylase: ppc (Pan181_29620).
2) Oxaloacetate => (S)-Malate. (S)-Malate + NAD+ <=> Oxaloacetate + NADH + H+ (R00342, EC 1.1.1.37). Catalysed by malate dehydrogenase: mdh (Pan181_15190).

Reductive pentose phosphate cycle (Calvin cycle) (module M00165, partly present):
1) CO2 + D-Ribulose 1,5-bisphosphate => 3-Phospho-D-glycerate. Reaction R00024.
2) 3-Phospho-D-glycerate => 3-Phospho-D-glyceroyl phosphate. ATP + 3-Phospho-D-glycerate <=> ADP + 3-Phospho-D-glyceroyl phosphate (R01512, EC 2.7.2.3). Catalysed by phosphoglycerate kinase: pgk_tpi (Pan181_01920).
3) 3-Phospho-D-glyceroyl phosphate => D-Glyceraldehyde 3-phosphate. D-Glyceraldehyde 3-phosphate + Orthophosphate + NAD+ <=> 3-Phospho-D-glyceroyl phosphate + NADH + H+ (R01061, EC 1.2.1.12). Catalysed by glyceraldehyde 3-phosphate dehydrogenase (phosphorylating): gapA (Pan181_52950).
4) D-Glyceraldehyde 3-phosphate => Glycerone phosphate. Reaction R01015.
5) D-Glyceraldehyde 3-phosphate + Glycerone phosphate => D-Fructose 1,6-bisphosphate. D-Fructose 1,6-bisphosphate <=> Glycerone phosphate + D-Glyceraldehyde 3-phosphate (R01068, EC 4.1.2.13). Catalysed by fructose-bisphosphate aldolase, class II: fda (Pan181_44540).
6) D-Fructose 1,6-bisphosphate => D-Fructose 6-phosphate. D-Fructose 1,6-bisphosphate + H2O <=> D-Fructose 6-phosphate + Orthophosphate (R00762, EC 3.1.3.11). Catalysed by fructose-1,6-bisphosphatase I: fbp (Pan181_30410).
7) D-Fructose 6-phosphate + D-Glyceraldehyde 3-phosphate <=> D-Erythrose 4-phosphate + D-Xylulose 5-phosphate (R01067, EC 2.2.1.1). Catalysed by transketolase: dxs_2 (Pan181_15300), tktA (Pan181_15310), tkt (Pan181_26870).
8) D-Erythrose 4-phosphate + Glycerone phosphate => Sedoheptulose 1,7-bisphosphate. Sedoheptulose 1,7-bisphosphate <=> Glycerone phosphate + D-Erythrose 4-phosphate (R01829, EC 4.1.2.13). Catalysed by fructose-bisphosphate aldolase, class II: fda.
9) From the product of step 7: D-Erythrose 4-phosphate + D-Fructose 6-phosphate => Sedoheptulose 7-phosphate + D-Glyceraldehyde 3-phosphate. Sedoheptulose 7-phosphate + D-Glyceraldehyde 3-phosphate <=> D-Erythrose 4-phosphate + D-Fructose 6-phosphate (R08575, EC 2.2.1.2). Catalysed by transaldolase: tal_2 (Pan181_38400).
10) From the product of step 8: Sedoheptulose 1,7-bisphosphate => Sedoheptulose 7-phosphate. Reaction R01845.
11) Sedoheptulose 7-phosphate + D-Glyceraldehyde 3-phosphate <=> D-Ribose 5-phosphate + D-Xylulose 5-phosphate (R01641, EC 2.2.1.1). Catalysed by transketolase: dxs_2, tktA, tkt.
12) D-Ribose 5-phosphate <=> D-Ribulose 5-phosphate (R01056, EC 5.3.1.6). Catalysed by ribose 5-phosphate isomerase B: rpiB (Pan181_39330).
13) From the product of step 11: D-Xylulose 5-phosphate => D-Ribulose 5-phosphate. D-Ribulose 5-phosphate <=> D-Xylulose 5-phosphate (R01529, EC 5.1.3.1). Catalysed by ribulose-phosphate 3-epimerase: rpe (Pan181_02470).
14) D-Ribulose 5-phosphate => D-Ribulose 1,5-bisphosphate. Reaction R01523.

Further reactions:
* Pyruvate => Phosphoenolpyruvate. ATP + Pyruvate + Orthophosphate <=> AMP + Phosphoenolpyruvate + Diphosphate (R00206, EC 2.7.9.1). Catalysed by pyruvate, orthophosphate dikinase: ppdK (Pan181_48580).
* Oxaloacetate => Phosphoenolpyruvate. ATP + Oxaloacetate <=> ADP + Phosphoenolpyruvate + CO2 (R00341, EC 4.1.1.49). Catalysed by phosphoenolpyruvate carboxykinase (ATP): pckA (Pan181_39960).

Modules complete in this genome:
* CAM (Crassulacean acid metabolism), dark (M00168)
